Pantothenate/CoA biosynthesis in Halobacillus halophilus DSM 2266

Genome GCF_000284515.1 (Bacilli); 7 of 13 orthologous groups present.

- PanB, Ketopantoate hydroxymethyltransferase (COG0413; EC 2.1.2.11): HBHAL_RS11010 (WP_014643493.1, 273 aa)
- PanE, Ketopantoate reductase (COG1893; EC 1.1.1.169): HBHAL_RS04135 (WP_014642096.1, 306 aa), HBHAL_RS09150 (WP_014643105.1, 294 aa)
- PanD, Aspartate 1-decarboxylase (COG0853; EC 4.1.1.11): HBHAL_RS11000 (WP_014643491.1, 129 aa)
- PanC, Pantothenate synthetase (pantoate--beta-alanine ligase, AMP-forming) (COG0414; EC 6.3.2.1): HBHAL_RS11005 (WP_014643492.1, 286 aa)
- CoaBC, Phosphopantothenoylcysteine synthetase (COG0452; EC 4.1.1.36;EC 6.3.2.5): HBHAL_RS09370 (WP_014643151.1, 401 aa)
- CoaD, Phosphopantetheine adenylyltransferase (COG0669; EC 2.7.7.3): HBHAL_RS09100 (WP_014643094.1, 159 aa)
- CoaE, Dephospho-CoA kinase (COG0237; EC 2.7.1.24): HBHAL_RS13450 (WP_014643984.1, 199 aa)
Not found in this genome: GadA (COG0076), aPPS (COG1701), CoaA (COG1072), PanK (COG5146), PoK (COG1829), CAB4 (COG1019)
